# Ciclev10026105m.g targets

Organism: Citrus clementina
Source: PlantRegMap
Method: promoter scan with the factor's binding motif, no further support

Genes with the motif in their promoter (562):
Ciclev10000009m.g, Ciclev10000029m.g, Ciclev10000050m.g, Ciclev10000150m.g, Ciclev10000201m.g, Ciclev10000217m.g, Ciclev10000241m.g, Ciclev10000367m.g, Ciclev10000394m.g, Ciclev10000425m.g, Ciclev10000536m.g, Ciclev10000554m.g, Ciclev10000558m.g, Ciclev10000795m.g, Ciclev10000812m.g, Ciclev10000813m.g, Ciclev10000817m.g, Ciclev10000834m.g, Ciclev10000941m.g, Ciclev10001037m.g, Ciclev10001055m.g, Ciclev10001136m.g, Ciclev10001173m.g, Ciclev10001187m.g, Ciclev10001251m.g,
Ciclev10001261m.g, Ciclev10001401m.g, Ciclev10001737m.g, Ciclev10001753m.g, Ciclev10001822m.g, Ciclev10001970m.g, Ciclev10001994m.g, Ciclev10002098m.g, Ciclev10002227m.g, Ciclev10002356m.g, Ciclev10002701m.g, Ciclev10002815m.g, Ciclev10002972m.g, Ciclev10002988m.g, Ciclev10003141m.g, Ciclev10003159m.g, Ciclev10003163m.g, Ciclev10003164m.g, Ciclev10003175m.g, Ciclev10003185m.g, Ciclev10003253m.g, Ciclev10003279m.g, Ciclev10003313m.g, Ciclev10003457m.g, Ciclev10003505m.g,
Ciclev10003593m.g, Ciclev10003634m.g, Ciclev10003706m.g, Ciclev10003728m.g, Ciclev10003758m.g, Ciclev10003848m.g, Ciclev10003876m.g, Ciclev10003917m.g, Ciclev10003976m.g, Ciclev10003979m.g, Ciclev10004079m.g, Ciclev10004157m.g, Ciclev10004179m.g, Ciclev10004186m.g, Ciclev10004203m.g, Ciclev10004234m.g, Ciclev10004418m.g, Ciclev10004561m.g, Ciclev10004563m.g, Ciclev10004592m.g, Ciclev10004880m.g, Ciclev10004896m.g, Ciclev10004929m.g, Ciclev10004964m.g, Ciclev10004982m.g,
Ciclev10005028m.g, Ciclev10005220m.g, Ciclev10005284m.g, Ciclev10005317m.g, Ciclev10005385m.g, Ciclev10005387m.g, Ciclev10005435m.g, Ciclev10005451m.g, Ciclev10005524m.g, Ciclev10005544m.g, Ciclev10005603m.g, Ciclev10005604m.g, Ciclev10005778m.g, Ciclev10005825m.g, Ciclev10005992m.g, Ciclev10006034m.g, Ciclev10006074m.g, Ciclev10006113m.g, Ciclev10006124m.g, Ciclev10006140m.g, Ciclev10006223m.g, Ciclev10006333m.g, Ciclev10006392m.g, Ciclev10006505m.g, Ciclev10006524m.g,
Ciclev10006666m.g, Ciclev10006785m.g, Ciclev10006826m.g, Ciclev10006852m.g, Ciclev10006885m.g, Ciclev10006896m.g, Ciclev10006904m.g, Ciclev10006960m.g, Ciclev10007034m.g, Ciclev10007181m.g, Ciclev10007201m.g, Ciclev10007202m.g, Ciclev10007204m.g, Ciclev10007294m.g, Ciclev10007338m.g, Ciclev10007370m.g, Ciclev10007465m.g, Ciclev10007520m.g, Ciclev10007594m.g, Ciclev10007613m.g, Ciclev10007703m.g, Ciclev10007893m.g, Ciclev10007980m.g, Ciclev10007996m.g, Ciclev10008000m.g,
Ciclev10008002m.g, Ciclev10008035m.g, Ciclev10008248m.g, Ciclev10008259m.g, Ciclev10008327m.g, Ciclev10008338m.g, Ciclev10008372m.g, Ciclev10008392m.g, Ciclev10008417m.g, Ciclev10008448m.g, Ciclev10008615m.g, Ciclev10008659m.g, Ciclev10008707m.g, Ciclev10008786m.g, Ciclev10008799m.g, Ciclev10008808m.g, Ciclev10008892m.g, Ciclev10008983m.g, Ciclev10009108m.g, Ciclev10009212m.g, Ciclev10009275m.g, Ciclev10009334m.g, Ciclev10009387m.g, Ciclev10009486m.g, Ciclev10009524m.g,
Ciclev10009534m.g, Ciclev10009652m.g, Ciclev10009657m.g, Ciclev10009727m.g, Ciclev10009761m.g, Ciclev10009887m.g, Ciclev10009918m.g, Ciclev10009946m.g, Ciclev10010291m.g, Ciclev10010293m.g, Ciclev10010391m.g, Ciclev10010489m.g, Ciclev10010582m.g, Ciclev10010589m.g, Ciclev10010598m.g, Ciclev10010653m.g, Ciclev10010676m.g, Ciclev10010740m.g, Ciclev10010823m.g, Ciclev10010846m.g, Ciclev10010852m.g, Ciclev10010937m.g, Ciclev10011203m.g, Ciclev10011223m.g, Ciclev10011229m.g,
Ciclev10011278m.g, Ciclev10011406m.g, Ciclev10011508m.g, Ciclev10011533m.g, Ciclev10011728m.g, Ciclev10011770m.g, Ciclev10011844m.g, Ciclev10011876m.g, Ciclev10012004m.g, Ciclev10012092m.g, Ciclev10012099m.g, Ciclev10012170m.g, Ciclev10012374m.g, Ciclev10012511m.g, Ciclev10012584m.g, Ciclev10012621m.g, Ciclev10012700m.g, Ciclev10012726m.g, Ciclev10012868m.g, Ciclev10012875m.g, Ciclev10012884m.g, Ciclev10012967m.g, Ciclev10012982m.g, Ciclev10013155m.g, Ciclev10013245m.g,
Ciclev10013287m.g, Ciclev10013319m.g, Ciclev10013347m.g, Ciclev10013360m.g, Ciclev10013428m.g, Ciclev10013450m.g, Ciclev10013469m.g, Ciclev10013481m.g, Ciclev10013522m.g, Ciclev10013560m.g, Ciclev10013587m.g, Ciclev10013616m.g, Ciclev10013652m.g, Ciclev10013666m.g, Ciclev10013690m.g, Ciclev10013692m.g, Ciclev10013702m.g, Ciclev10013800m.g, Ciclev10013804m.g, Ciclev10013809m.g, Ciclev10013905m.g, Ciclev10014019m.g, Ciclev10014042m.g, Ciclev10014074m.g, Ciclev10014082m.g,
Ciclev10014130m.g, Ciclev10014161m.g, Ciclev10014216m.g, Ciclev10014256m.g, Ciclev10014273m.g, Ciclev10014323m.g, Ciclev10014369m.g, Ciclev10014551m.g, Ciclev10014607m.g, Ciclev10014642m.g, Ciclev10014647m.g, Ciclev10014659m.g, Ciclev10014674m.g, Ciclev10014748m.g, Ciclev10014865m.g, Ciclev10014925m.g, Ciclev10014943m.g, Ciclev10015055m.g, Ciclev10015245m.g, Ciclev10015260m.g, Ciclev10015332m.g, Ciclev10015392m.g, Ciclev10015413m.g, Ciclev10015416m.g, Ciclev10015442m.g,
Ciclev10015724m.g, Ciclev10015755m.g, Ciclev10015762m.g, Ciclev10015783m.g, Ciclev10015933m.g, Ciclev10015958m.g, Ciclev10016013m.g, Ciclev10016164m.g, Ciclev10016232m.g, Ciclev10016276m.g, Ciclev10016360m.g, Ciclev10016374m.g, Ciclev10016420m.g, Ciclev10016463m.g, Ciclev10016651m.g, Ciclev10016674m.g, Ciclev10016684m.g, Ciclev10016696m.g, Ciclev10016767m.g, Ciclev10016810m.g, Ciclev10016837m.g, Ciclev10016859m.g, Ciclev10016940m.g, Ciclev10016942m.g, Ciclev10016961m.g,
Ciclev10017073m.g, Ciclev10017082m.g, Ciclev10017091m.g, Ciclev10017145m.g, Ciclev10017216m.g, Ciclev10017273m.g, Ciclev10017288m.g, Ciclev10017330m.g, Ciclev10017429m.g, Ciclev10017559m.g, Ciclev10017604m.g, Ciclev10017634m.g, Ciclev10017789m.g, Ciclev10017834m.g, Ciclev10017837m.g, Ciclev10017858m.g, Ciclev10017862m.g, Ciclev10017932m.g, Ciclev10017956m.g, Ciclev10018017m.g, Ciclev10018071m.g, Ciclev10018123m.g, Ciclev10018148m.g, Ciclev10018186m.g, Ciclev10018187m.g,
Ciclev10018267m.g, Ciclev10018332m.g, Ciclev10018357m.g, Ciclev10018384m.g, Ciclev10018447m.g, Ciclev10018465m.g, Ciclev10018548m.g, Ciclev10018638m.g, Ciclev10018688m.g, Ciclev10018735m.g, Ciclev10018876m.g, Ciclev10018939m.g, Ciclev10019028m.g, Ciclev10019043m.g, Ciclev10019057m.g, Ciclev10019115m.g, Ciclev10019159m.g, Ciclev10019258m.g, Ciclev10019276m.g, Ciclev10019383m.g, Ciclev10019387m.g, Ciclev10019394m.g, Ciclev10019437m.g, Ciclev10019560m.g, Ciclev10019610m.g,
Ciclev10019673m.g, Ciclev10019807m.g, Ciclev10019866m.g, Ciclev10020540m.g, Ciclev10020595m.g, Ciclev10020661m.g, Ciclev10020707m.g, Ciclev10020719m.g, Ciclev10020789m.g, Ciclev10020816m.g, Ciclev10021118m.g, Ciclev10021126m.g, Ciclev10021130m.g, Ciclev10021185m.g, Ciclev10021253m.g, Ciclev10021328m.g, Ciclev10021439m.g, Ciclev10021457m.g, Ciclev10021607m.g, Ciclev10021666m.g, Ciclev10021705m.g, Ciclev10021726m.g, Ciclev10021762m.g, Ciclev10021773m.g, Ciclev10021823m.g,
Ciclev10021951m.g, Ciclev10022110m.g, Ciclev10022276m.g, Ciclev10022284m.g, Ciclev10022627m.g, Ciclev10022631m.g, Ciclev10022894m.g, Ciclev10022937m.g, Ciclev10022951m.g, Ciclev10023088m.g, Ciclev10023101m.g, Ciclev10023114m.g, Ciclev10023115m.g, Ciclev10023257m.g, Ciclev10023264m.g, Ciclev10023271m.g, Ciclev10023291m.g, Ciclev10023320m.g, Ciclev10023327m.g, Ciclev10023371m.g, Ciclev10023454m.g, Ciclev10023465m.g, Ciclev10023473m.g, Ciclev10023483m.g, Ciclev10023500m.g,
Ciclev10023504m.g, Ciclev10023581m.g, Ciclev10023600m.g, Ciclev10023610m.g, Ciclev10023611m.g, Ciclev10023615m.g, Ciclev10023673m.g, Ciclev10023684m.g, Ciclev10023727m.g, Ciclev10023787m.g, Ciclev10023877m.g, Ciclev10023913m.g, Ciclev10023942m.g, Ciclev10024049m.g, Ciclev10024061m.g, Ciclev10024111m.g, Ciclev10024147m.g, Ciclev10024185m.g, Ciclev10024230m.g, Ciclev10024270m.g, Ciclev10024283m.g, Ciclev10024304m.g, Ciclev10024346m.g, Ciclev10024395m.g, Ciclev10024418m.g,
Ciclev10024472m.g, Ciclev10024504m.g, Ciclev10024584m.g, Ciclev10024666m.g, Ciclev10024679m.g, Ciclev10024709m.g, Ciclev10024825m.g, Ciclev10024841m.g, Ciclev10024883m.g, Ciclev10024911m.g, Ciclev10024976m.g, Ciclev10025029m.g, Ciclev10025194m.g, Ciclev10025235m.g, Ciclev10025385m.g, Ciclev10025530m.g, Ciclev10025699m.g, Ciclev10025861m.g, Ciclev10025862m.g, Ciclev10025889m.g, Ciclev10025893m.g, Ciclev10026241m.g, Ciclev10026305m.g, Ciclev10026393m.g, Ciclev10026425m.g,
Ciclev10026484m.g, Ciclev10026492m.g, Ciclev10026581m.g, Ciclev10026606m.g, Ciclev10026863m.g, Ciclev10026893m.g, Ciclev10026937m.g, Ciclev10026945m.g, Ciclev10026950m.g, Ciclev10026996m.g, Ciclev10027004m.g, Ciclev10027010m.g, Ciclev10027062m.g, Ciclev10027114m.g, Ciclev10027139m.g, Ciclev10027299m.g, Ciclev10027346m.g, Ciclev10027368m.g, Ciclev10027382m.g, Ciclev10027430m.g, Ciclev10027530m.g, Ciclev10027634m.g, Ciclev10027656m.g, Ciclev10027676m.g, Ciclev10027730m.g,
Ciclev10027815m.g, Ciclev10027924m.g, Ciclev10027949m.g, Ciclev10027965m.g, Ciclev10027988m.g, Ciclev10027998m.g, Ciclev10028094m.g, Ciclev10028095m.g, Ciclev10028097m.g, Ciclev10028147m.g, Ciclev10028210m.g, Ciclev10028286m.g, Ciclev10028304m.g, Ciclev10028354m.g, Ciclev10028452m.g, Ciclev10028470m.g, Ciclev10028557m.g, Ciclev10028601m.g, Ciclev10028632m.g, Ciclev10028667m.g, Ciclev10028746m.g, Ciclev10028749m.g, Ciclev10028791m.g, Ciclev10028798m.g, Ciclev10028838m.g,
Ciclev10028985m.g, Ciclev10029044m.g, Ciclev10029080m.g, Ciclev10029153m.g, Ciclev10029176m.g, Ciclev10029241m.g, Ciclev10029281m.g, Ciclev10029448m.g, Ciclev10029608m.g, Ciclev10029659m.g, Ciclev10029683m.g, Ciclev10029749m.g, Ciclev10029758m.g, Ciclev10029840m.g, Ciclev10029939m.g, Ciclev10029994m.g, Ciclev10030007m.g, Ciclev10030026m.g, Ciclev10030050m.g, Ciclev10030064m.g, Ciclev10030113m.g, Ciclev10030115m.g, Ciclev10030236m.g, Ciclev10030255m.g, Ciclev10030310m.g,
Ciclev10030554m.g, Ciclev10030617m.g, Ciclev10030712m.g, Ciclev10030724m.g, Ciclev10030742m.g, Ciclev10030747m.g, Ciclev10030750m.g, Ciclev10030800m.g, Ciclev10030803m.g, Ciclev10030804m.g, Ciclev10030817m.g, Ciclev10030876m.g, Ciclev10030920m.g, Ciclev10030943m.g, Ciclev10031190m.g, Ciclev10031211m.g, Ciclev10031221m.g, Ciclev10031461m.g, Ciclev10031472m.g, Ciclev10031511m.g, Ciclev10031552m.g, Ciclev10031598m.g, Ciclev10031644m.g, Ciclev10031714m.g, Ciclev10031723m.g,
Ciclev10031737m.g, Ciclev10031844m.g, Ciclev10031870m.g, Ciclev10031871m.g, Ciclev10031911m.g, Ciclev10031956m.g, Ciclev10032014m.g, Ciclev10032086m.g, Ciclev10032183m.g, Ciclev10032313m.g, Ciclev10032466m.g, Ciclev10032593m.g, Ciclev10032604m.g, Ciclev10032739m.g, Ciclev10032776m.g, Ciclev10032899m.g, Ciclev10032913m.g, Ciclev10032935m.g, Ciclev10033110m.g, Ciclev10033304m.g, Ciclev10033306m.g, Ciclev10033414m.g, Ciclev10033441m.g, Ciclev10033484m.g, Ciclev10033494m.g,
Ciclev10033507m.g, Ciclev10033525m.g, Ciclev10033531m.g, Ciclev10033659m.g, Ciclev10033812m.g, Ciclev10033825m.g, Ciclev10033843m.g, Ciclev10033903m.g, Ciclev10033904m.g, Ciclev10033924m.g, Ciclev10033970m.g, Ciclev10034010m.g
